Menaquinone biosynthesis in Adhaeribacter rhizoryzae

Class: Quinol/quinone metabolism. Proteins placed by automatic annotation (unreviewed entries).

Sub-pathway: menaquinol from 1,4-dihydroxy-2-naphthoate
Step 1 of 2: 1,4-dihydroxy-2-naphthoate polyprenyltransferase (EC 2.5.1.74). Genes: menA (F0145_08705, A0A5M6DMD9)
  an all-trans-polyprenyl diphosphate + 1,4-dihydroxy-2-naphthoate + H(+) = a 2-demethylmenaquinol + CO2 + diphosphate [RHEA:26478]
Step 2 of 2: demethylmenaquinone methyltransferase (EC 2.1.1.163). Genes: ubiE (F0145_02810, A0A5M6DPS6)
  a 2-demethylmenaquinol + S-adenosyl-L-methionine = a menaquinol + S-adenosyl-L-homocysteine + H(+) [RHEA:42640]

Not placed at a step:
Member: 2-succinyl-5-enolpyruvyl-6-hydroxy-3-cyclohexene-1-carboxylic-acid synthase (EC 2.2.1.9). Genes: menD (F0145_23255, A0A5M6CY52)
  isochorismate + 2-oxoglutarate + H(+) = 5-enolpyruvoyl-6-hydroxy-2-succinyl-cyclohex-3-ene-1-carboxylate + CO2 [RHEA:25593]
Member: 1,4-dihydroxy-2-naphthoyl-CoA synthase (EC 4.1.3.36). Genes: menB (F0145_23270, A0A5M6D0D7)
  2-succinylbenzoyl-CoA + H(+) = 1,4-dihydroxy-2-naphthoyl-CoA + H2O [RHEA:26562]
